Glycine cleavage in Terribacillus goriensis MP602

Genome GCF_000725365.1 (Bacilli); 5 of 5 orthologous groups present.

- GcvP1, Glycine cleavage system protein P (pyridoxal-binding), N-terminal domain (COG0403; EC 1.4.4.2): GZ22_RS08735 (WP_038561262.1, 452 aa)
- GcvP2, Glycine cleavage system protein P (pyridoxal-binding), C-terminal domain (COG1003; EC 1.4.4.2): GZ22_RS08730 (WP_038561259.1, 487 aa)
- GcvT, Glycine cleavage system protein T (aminomethyltransferase) (COG0404; EC 2.1.2.10): GZ22_RS08740 (WP_038561265.1, 366 aa)
- GcvH, Glycine cleavage system protein H (lipoate-binding) (COG0509): GZ22_RS16550 (WP_038564868.1, 129 aa)
- Lpd, Dihydrolipoyl dehydrogenase (COG1249; EC 1.8.1.4): GZ22_RS05755 (WP_038559764.1, 449 aa), GZ22_RS05905 (WP_038559844.1, 469 aa), GZ22_RS08455 (WP_038561111.1, 473 aa)
